DUMP biosynthesis in Streptomyces tirandamycinicus

Class: Pyrimidine metabolism. Proteins placed by automatic annotation (unreviewed entries).

Sub-pathway: dUMP from dCTP
Step 1 of 1: dCTP deaminase (dUMP-forming) (EC 3.5.4.30). Genes: dcd (DDW44_05295, A0A2S1SPG1)
  dCTP + 2 H2O = dUMP + NH4(+) + diphosphate [RHEA:19205]

Sub-pathway: dUMP from dCTP (dUTP route)
Step 2 of 2: dUTP diphosphatase (EC 3.6.1.23). Genes: dut (DDW44_23620, A0A2S1SYF1)
  dUTP + H2O = dUMP + diphosphate + H(+) [RHEA:10248]
